2-deoxy-D-ribose 1-phosphate degradation in Pontibacter akesuensis

Class: Carbohydrate degradation. Proteins placed by automatic annotation (unreviewed entries).

Sub-pathway: D-glyceraldehyde 3-phosphate and acetaldehyde from 2-deoxy-alpha-D-ribose 1-phosphate
Step 2 of 2: deoxyribose-phosphate aldolase (EC 4.1.2.4). Genes: deoC (SAMN04487941_2853, A0A1I7JGM2)
  2-deoxy-D-ribose 5-phosphate = D-glyceraldehyde 3-phosphate + acetaldehyde [RHEA:12821]
